Organism: Oryza sativa Japonica Group
Source: MapMan bin assignment (MapMan store resource 541)

Genes assigned to this bin (4):
LOC_Os03g60240, LOC9267838, LOC4332556, LOC9268854

MapMan bin: Cytoskeleton organisation > microfilament network > actin polymerisation > SCAR/WAVE ARP2/3-activating complex > component SCAR
Identifier: 20.2.2.2.4
Parent bin: Cytoskeleton organisation > microfilament network > actin polymerisation > SCAR/WAVE ARP2/3-activating complex
